A KEGG organism pathway
Organism: Lysobacter soli (Prokaryotes > Bacteria > other Gammaproteobacteria > Lysobacter)
Projected from a reference pathway through KEGG orthologs, so not all of it need apply to this organism.

[Genes]
* GOY17_02775: DUF4982 domain-containing protein [K01190; EC 3.2.1.23]
* GOY17_00800: family 20 glycosylhydrolase [K12373; EC 3.2.1.52]
* GOY17_15920: N(4)-(beta-N-acetylglucosaminyl)-L-asparaginase [K01444; EC 3.5.1.26]

Name of this pathway: Other glycan degradation - Lysobacter soli
KEGG pathway lsol00511
Class: Metabolism > Glycan biosynthesis and metabolism
